Organism: Brassica oleracea
Source: MapMan bin assignment (PLAZA 5.0)

Genes assigned to this bin (1):
- BolC5t31702H

MapMan bin: Cell cycle organisation > organellar DNA replication > DNA primase and helicase (TWINKLE)
Identifier: 13.5.2
Parent bin: Cell cycle organisation > organellar DNA replication
